Acetyl-CoA biosynthesis in Chlorogloeopsis fritschii PCC 6912

Class: Metabolic intermediate biosynthesis. Proteins placed by automatic annotation (unreviewed entries).

Sub-pathway: acetyl-CoA from acetate
Step 1 of 2: acetate kinase (EC 2.7.2.1). Genes: ackA (PCC6912_43450, A0A3S1AD07), ackA (PCC6912_00580, A0A433NQW8)
  acetate + ATP = acetyl phosphate + ADP [RHEA:11352]
